Organism: Rouxiella badensis. Proteins placed by automatic annotation (unreviewed entries).

Member: glycine hydroxymethyltransferase (EC 2.1.2.1). Genes: glyA (BS640_05395, A0A1X0WIE5)
  (6R)-5,10-methylene-5,6,7,8-tetrahydrofolate + glycine + H2O = (6S)-5,6,7,8-tetrahydrofolate + L-serine [RHEA:15481]
Member: methylenetetrahydrofolate reductase (NADH) (EC 1.5.1.54); methylenetetrahydrofolate reductase [NAD(P)H] (EC 1.5.1.20). Genes: BS640_14000 (A0A1X0WDP9)
  (6S)-5-methyl-5,6,7,8-tetrahydrofolate + NAD(+) = (6R)-5,10-methylene-5,6,7,8-tetrahydrofolate + NADH + H(+) [RHEA:19821]
Member: methenyltetrahydrofolate cyclohydrolase (EC 3.5.4.9); methylenetetrahydrofolate dehydrogenase (NADP(+)) (EC 1.5.1.5). Genes: folD (BS640_03435, A0A1X0WJ47)
  (6R)-5,10-methenyltetrahydrofolate + H2O = (6R)-10-formyltetrahydrofolate + H(+) [RHEA:23700]
  (6R)-5,10-methylene-5,6,7,8-tetrahydrofolate + NADP(+) = (6R)-5,10-methenyltetrahydrofolate + NADPH [RHEA:22812]

Pathway: tetrahydrofolate interconversion (one-carbon metabolism) in Rouxiella badensis.
